EMBL GEMs Chromobacterium amazonense DSM 26508: Inorganic Ion Transport and Metabolism
Organism: Chromobacterium amazonense DSM 26508
30 reactions and 33 genes.
The model file names no subsystems; reactions are grouped by the subsystem or pathway that their identifiers have in BiGG, VMH, KEGG or MetaCyc, so a group may be only a fragment of its pathway.

- Calcium [cytosol] + Sodium [periplasm] ⇌ Sodium [cytosol] + Calcium [periplasm]. Calcium / sodium antiporter (1:1), encoded by WP_071109478.1.
- H+ [cytosol] + 2 Chloride [periplasm] → 2 Chloride [cytosol] + H+ [periplasm]. Chloride transport out via proton antiport (2:1) (periplasm), encoded by WP_071108599.1 or WP_071110662.1 or WP_083340869.1.
- 4 Cu+ + 4 H+ + O2 → 4 Cu2+ + 2 H2O in the periplasm. Cuprous Oxidase (Cu+1) (EC 1.16.3), encoded by WP_071109365.1.
- Cu2+ [periplasm] → Cu2+ [cytosol]. Copper transport in via permease (no H+), no gene assigned.
- ATP [cytosol] + H2O [cytosol] + Fe2+ [periplasm] → ADP [cytosol] + Fe2+ [cytosol] + H+ [cytosol] + Phosphate [cytosol]. Iron (II) transport via ABC system (periplasm), encoded by WP_043626838.1 or WP_071110053.1.
- ATP [cytosol] + H2O [cytosol] + Fe-enterobactin [periplasm] → ADP [cytosol] + Fe-enterobactin [cytosol] + H+ [cytosol] + Phosphate [cytosol]. Fe-enterobactin transport via ABC system (periplasm) (EC 3.6.3.34), no gene assigned.
- 2 Fe-enterobactin + Reduced riboflavin → 2 Enterochelin + 2 Fe2+ + 2 H+ + Riboflavin in the cytosol. Fe-enterobactin reduction (Fe(III)-unloading), no gene assigned.
- Enterochelin [periplasm] + H+ [periplasm] → H+ [cytosol] + Enterochelin [extracellular space]. Enterochelin transport (secretion periplasm), encoded by WP_043623657.1 or WP_071110794.1 or WP_083340982.1.
- 4 Fe2+ + 4 H+ + O2 → 4 Fe3+ + 2 H2O in the periplasm. Ferroxidase (EC 1.16.3.1), encoded by WP_071109365.1.
- ATP [cytosol] + H2O [cytosol] + Fe3+ [periplasm] → ADP [cytosol] + Fe3+ [cytosol] + H+ [cytosol] + Phosphate [cytosol]. Iron (III) transport via ABC system (periplasm to cytoplasm) (EC 3.6.3.30), encoded by WP_043622193.1 and WP_071108300.1 and WP_071109480.1.
- Reduced riboflavin + 2 Ferrioxamine-E-fe → 2 Fe2+ + 2 H+ + Riboflavin + 2 Ferrioxamine-E in the cytosol. Ferrioxamine Fe III reduction and offloading, no gene assigned.
- ATP [cytosol] + H2O [cytosol] + Magnesium [periplasm] → ADP [cytosol] + H+ [cytosol] + Magnesium [cytosol] + Phosphate [cytosol]. Magnesium (Mg+2) ABC transporter (ubtake, periplasm) (EC 3.6.3.2), encoded by WP_071108220.1 or WP_071108833.1 or WP_071109100.1.
- ATP [cytosol] + H2O [cytosol] + Molybdate [periplasm] → ADP [cytosol] + H+ [cytosol] + Molybdate [cytosol] + Phosphate [cytosol]. Molybdate transport via ABC system (periplasm) (EC 3.6.3.29), encoded by WP_071110906.1 and WP_071110907.1 and WP_071110908.1 and WP_071110909.1.
- Sodium [cytosol] + H+ [periplasm] → H+ [cytosol] + Sodium [periplasm]. Sodium transport out via proton antiport (cytoplasm to periplasm), encoded by WP_071109361.1.
- Ammonium [periplasm] ⇌ Ammonium [cytosol]. Ammonia reversible transport (periplasm), encoded by WP_043620240.1 (can also be spontaneous).
- Nitrite [cytosol] + Nitrate [periplasm] → Nitrate [cytosol] + Nitrite [periplasm]. Nitrate transport in via nitrite antiport (periplasm), encoded by WP_071110792.1.
- O2 [periplasm] ⇌ O2 [cytosol]. O2 transport via diffusion (periplasm), spontaneous (no gene).
- H+ [periplasm] + Phosphate [periplasm] ⇌ H+ [cytosol] + Phosphate [cytosol]. Phosphate reversible transport via symport (periplasm), encoded by WP_043623663.1.
- ATP [cytosol] + H2O [cytosol] + Phosphate [periplasm] → ADP [cytosol] + H+ [cytosol] + 2 Phosphate [cytosol]. Phosphate transport via ABC system (uptake, periplasm) (EC 3.6.3.27), encoded by WP_043623657.1 and WP_043623659.1 and WP_043623724.1 and WP_043623727.1.
- ATP [cytosol] + H2O [cytosol] + Salmochelin-S4-Fe-III [periplasm] → ADP [cytosol] + H+ [cytosol] + Phosphate [cytosol] + Salmochelin-S4-Fe-III [cytosol]. Salmochelin S4 Fe III transport via ABC system periplasm, no gene assigned.
- Reduced riboflavin + 2 Salmochelin-S4-Fe-III → 2 Fe2+ + 2 H+ + Riboflavin + 2 Salmochelin-S4 in the cytosol. Salmochelin S4 Fe III reduction Fe III unloading, no gene assigned.
- H+ [periplasm] + Salmochelin-S4 [periplasm] → H+ [cytosol] + Salmochelin-S4 [extracellular space]. Salmochelin S4 transport secretion periplasm, no gene assigned.
- ATP [cytosol] + H2O [cytosol] + Sulfate [periplasm] → ADP [cytosol] + H+ [cytosol] + Phosphate [cytosol] + Sulfate [cytosol]. Sulfate transport via ABC system (periplasm) (EC 3.6.3.25), encoded by WP_071110906.1 and WP_071110907.1 and WP_071110908.1 and WP_071110909.1.
- ATP [cytosol] + H2O [cytosol] + Thiosulfate [periplasm] → ADP [cytosol] + H+ [cytosol] + Phosphate [cytosol] + Thiosulfate [cytosol]. Thiosulfate transport via ABC system (periplasm) (EC 3.6.3.25), encoded by WP_071110906.1 and WP_071110907.1 and WP_071110908.1 and WP_071110909.1.
- ATP [cytosol] + H2O [cytosol] + Zinc [periplasm] → ADP [cytosol] + H+ [cytosol] + Phosphate [cytosol] + Zinc [cytosol]. Zinc (Zn+2) transport via ABC system (periplasm) (EC 3.6.3.5), no gene assigned.
- ATP [cytosol] + H2O [cytosol] + Potassium [periplasm] → ADP [cytosol] + H+ [cytosol] + Potassium [cytosol] + Phosphate [cytosol]. Potassium ABC transporter (periplasm) (EC 3.6.3.12), encoded by WP_071110144.1 and WP_071110145.1 and WP_071110146.1.
- Potassium [cytosol] + H+ [periplasm] → H+ [cytosol] + Potassium [periplasm]. Potassium transport out via proton antiport (periplasm), encoded by WP_071109021.1 or WP_071109276.1 or WP_071109361.1.
- H+ [periplasm] + Potassium [periplasm] → H+ [cytosol] + Potassium [cytosol]. Potassium transport in via proton symport (periplasm), encoded by WP_043621464.1.
- ATP [cytosol] + H2O [cytosol] + Nickel [cytosol] → ADP [cytosol] + H+ [cytosol] + Phosphate [cytosol] + Nickel [periplasm]. Nickle (Ni+2) ABC transporter (periplasm) (EC 3.6.3.24), no gene assigned.
- ATP [cytosol] + H2O [cytosol] + Nickel [periplasm] → ADP [cytosol] + H+ [cytosol] + Nickel [cytosol] + Phosphate [cytosol]. Nickel transport via ABC system (uptake, periplasm) (EC 3.6.3.24), encoded by WP_071108833.1.